Organism: Trifolium pratense
Source: MapMan bin assignment (PLAZA 5.0)

Component Tic32 (3):
TPR.G27018, TPR.G26998, TPR.G12927

Component Tic55 (1):
TPR.G1896

Component Tic62 (2):
TPR.G1685, TPR.G28051

MapMan bin: Protein translocation > chloroplast > inner envelope TIC translocation system > redox regulon complex
Identifier: 23.1.3.5
Parent bin: Protein translocation > chloroplast > inner envelope TIC translocation system
Child terms with annotated genes: Protein translocation > chloroplast > inner envelope TIC translocation system > redox regulon complex > component Tic32 (3); Protein translocation > chloroplast > inner envelope TIC translocation system > redox regulon complex > component Tic55 (1); Protein translocation > chloroplast > inner envelope TIC translocation system > redox regulon complex > component Tic62 (2)
